Starch and sucrose metabolism in Fusicatenibacter saccharivorans ERR1022437
Subsystem of AGORA2 Fusicatenibacter saccharivorans ERR1022437, a genome-scale metabolic model of Fusicatenibacter saccharivorans ERR1022437, version 2.01. It holds 20 reactions and 27 genes.

reaction | equation | compartment | EC | gene rule | PMID
1,4-beta-D-Glucan glucohydrolase | cellobiose + H2O → 2 D-glucose | cytosol | 3.2.1.21 | ERR1022437.contigs.RAST.CDS.2416 or ERR1022437.contigs.RAST.CDS.227 or ERR1022437.contigs.RAST.CDS.888 or ERR1022437.contigs.RAST.CDS.2183 or ERR1022437.contigs.RAST.CDS.1354 or ERR1022437.contigs.RAST.CDS.3681 or ERR1022437.contigs.RAST.CDS.2501 or ERR1022437.contigs.RAST.CDS.895 or ERR1022437.contigs.RAST.CDS.1250 or ERR1022437.contigs.RAST.CDS.1338 or ERR1022437.contigs.RAST.CDS.1339 or ERR1022437.contigs.RAST.CDS.3228 or ERR1022437.contigs.RAST.CDS.1664 or ERR1022437.contigs.RAST.CDS.3482 or ERR1022437.contigs.RAST.CDS.3055 or ERR1022437.contigs.RAST.CDS.2417 | -
beta-glucosidase (methyl-alpha-D-glucoside) | H2O + alpha-Methyl-D-glucoside ⇌ D-glucose + methanol | cytosol | 3.2.1.21 | ERR1022437.contigs.RAST.CDS.2501 or ERR1022437.contigs.RAST.CDS.3681 or ERR1022437.contigs.RAST.CDS.1354 or ERR1022437.contigs.RAST.CDS.2183 or ERR1022437.contigs.RAST.CDS.888 or ERR1022437.contigs.RAST.CDS.227 or ERR1022437.contigs.RAST.CDS.2416 or ERR1022437.contigs.RAST.CDS.1339 or ERR1022437.contigs.RAST.CDS.1338 or ERR1022437.contigs.RAST.CDS.895 or ERR1022437.contigs.RAST.CDS.1250 or ERR1022437.contigs.RAST.CDS.3228 or ERR1022437.contigs.RAST.CDS.2417 or ERR1022437.contigs.RAST.CDS.3055 or ERR1022437.contigs.RAST.CDS.3482 or ERR1022437.contigs.RAST.CDS.1664 | -
beta-glucosidase | H2O + beta-Methylglucoside ⇌ D-glucose + methanol | cytosol | 3.2.1.21 | ERR1022437.contigs.RAST.CDS.2417 or ERR1022437.contigs.RAST.CDS.3055 or ERR1022437.contigs.RAST.CDS.3482 or ERR1022437.contigs.RAST.CDS.1664 or ERR1022437.contigs.RAST.CDS.3228 or ERR1022437.contigs.RAST.CDS.1339 or ERR1022437.contigs.RAST.CDS.1338 or ERR1022437.contigs.RAST.CDS.895 or ERR1022437.contigs.RAST.CDS.1250 or ERR1022437.contigs.RAST.CDS.2501 or ERR1022437.contigs.RAST.CDS.1354 or ERR1022437.contigs.RAST.CDS.3681 or ERR1022437.contigs.RAST.CDS.2183 or ERR1022437.contigs.RAST.CDS.888 or ERR1022437.contigs.RAST.CDS.227 or ERR1022437.contigs.RAST.CDS.2416 | -
Maltodextrin glucosidase (dextrin) | Dextrin + 5 H2O → 6 D-glucose | cytosol | 3.2.1.20 | ERR1022437.contigs.RAST.CDS.3568 or ERR1022437.contigs.RAST.CDS.2176 | -
beta-fructofuranosidase | H2O + Sucrose 6-phosphate → D-Fructose + D-Glucose 6-phosphate | cytosol | 3.2.1.26 | ERR1022437.contigs.RAST.CDS.3721 or ERR1022437.contigs.RAST.CDS.2976 | -
glycogen synthase (ADPGlc) | ADP alpha-D-glucoside(2-) → ADP + Glycogen + H+ | cytosol | 2.4.1.21 | ERR1022437.contigs.RAST.CDS.3062 | -
glycogen phosphorylase | Glycogen + phosphate → D-Glucose 1-phosphate | cytosol | - | ERR1022437.contigs.RAST.CDS.281 or ERR1022437.contigs.RAST.CDS.2064 | -
Isomaltose 6-alpha-D-glucanohydrolase | H2O + Isomaltose, Brachiose → 2 D-glucose | cytosol | 3.2.1.10 | ERR1022437.contigs.RAST.CDS.3568 or ERR1022437.contigs.RAST.CDS.2176 | -
maltose-6-phosphate hydrolase | H2O + Maltose 6-phosphate → D-Glucose 6-phosphate + D-glucose | cytosol | 3.2.1.122 | - | -
trehalose-6-phosphate hydrolase | H2O + alpha,alpha-Trehalose 6-phosphate → D-Glucose 6-phosphate + D-glucose | cytosol | 3.2.1.93 | - | -
Amylomaltase (maltotriose) | Maltose + maltotriose → D-glucose + Maltotetraose | cytosol | 2.4.1.25 | ERR1022437.contigs.RAST.CDS.2062 | -
Amylomaltase (maltotetraose) | Maltose + Maltotetraose → D-glucose + maltopentaose | cytosol | 2.4.1.25 | ERR1022437.contigs.RAST.CDS.2062 | -
Amylomaltase (maltopentaose) | Maltose + maltopentaose → D-glucose + Maltohexaose | cytosol | 2.4.1.25 | ERR1022437.contigs.RAST.CDS.2062 | -
Amylomaltase (maltohexaose) | Maltose + Maltohexaose → D-glucose + maltoheptaose | cytosol | 2.4.1.25 | ERR1022437.contigs.RAST.CDS.2062 | -
Maltodextrin glucosidase (maltoheptaose) | H2O + maltoheptaose → D-glucose + Maltohexaose | cytosol | 3.2.1.1 | ERR1022437.contigs.RAST.CDS.2176 or ERR1022437.contigs.RAST.CDS.3568 | -
Maltodextrin glucosidase (maltohexaose) | H2O + Maltohexaose → D-glucose + maltopentaose | cytosol | 3.2.1.1 | ERR1022437.contigs.RAST.CDS.2176 or ERR1022437.contigs.RAST.CDS.3568 | -
Maltodextrin glucosidase (maltopentaose) | H2O + maltopentaose → D-glucose + Maltotetraose | cytosol | 3.2.1.1 | ERR1022437.contigs.RAST.CDS.2176 or ERR1022437.contigs.RAST.CDS.3568 | -
Maltodextrin glucosidase (maltotetraose) | H2O + Maltotetraose → D-glucose + maltotriose | cytosol | 3.2.1.1 | ERR1022437.contigs.RAST.CDS.3568 or ERR1022437.contigs.RAST.CDS.2176 | -
Maltodextrin Glucosidase (Maltotriose) | H2O + maltotriose → D-glucose + Maltose | cytosol | 3.2.1.20 | ERR1022437.contigs.RAST.CDS.2176 or ERR1022437.contigs.RAST.CDS.3568 | -
Alpha-Glucosidase | H2O + Maltose → 2 D-glucose | cytosol | 3.2.1.20 | (ERR1022437.contigs.RAST.CDS.2176 or ERR1022437.contigs.RAST.CDS.3568) or (ERR1022437.contigs.RAST.CDS.2080 or ERR1022437.contigs.RAST.CDS.1451) or ERR1022437.contigs.RAST.CDS.2175 | -

Genes: ERR1022437.contigs.RAST.CDS.2062, ERR1022437.contigs.RAST.CDS.2416, ERR1022437.contigs.RAST.CDS.227, ERR1022437.contigs.RAST.CDS.888, ERR1022437.contigs.RAST.CDS.2183, ERR1022437.contigs.RAST.CDS.1354, ERR1022437.contigs.RAST.CDS.3681, ERR1022437.contigs.RAST.CDS.2501, ERR1022437.contigs.RAST.CDS.895, ERR1022437.contigs.RAST.CDS.1250, ERR1022437.contigs.RAST.CDS.1338, ERR1022437.contigs.RAST.CDS.1339, ERR1022437.contigs.RAST.CDS.3228, ERR1022437.contigs.RAST.CDS.1664, ERR1022437.contigs.RAST.CDS.3482, ERR1022437.contigs.RAST.CDS.3055, ERR1022437.contigs.RAST.CDS.2417, ERR1022437.contigs.RAST.CDS.3568, ERR1022437.contigs.RAST.CDS.2176, ERR1022437.contigs.RAST.CDS.3721, ERR1022437.contigs.RAST.CDS.2976, ERR1022437.contigs.RAST.CDS.281, ERR1022437.contigs.RAST.CDS.2064, ERR1022437.contigs.RAST.CDS.3062, ERR1022437.contigs.RAST.CDS.2080, ERR1022437.contigs.RAST.CDS.1451, ERR1022437.contigs.RAST.CDS.2175